Organism: Corticibacter populi. Proteins placed by automatic annotation (unreviewed entries).

Member: anhydro-N-acetylmuramic acid kinase (EC 2.7.1.170). Genes: anmK (D8I35_00680, A0A3M6R0S5)
  1,6-anhydro-N-acetyl-beta-muramate + ATP + H2O = N-acetyl-D-muramate 6-phosphate + ADP + H(+) [RHEA:24952]
Member: UDP-N-acetylmuramate L-alanyl-gamma-D-glutamyl-meso-2,6-diaminoheptanedioate ligase (EC 6.3.2.45). Genes: mpl (D8I35_14975, A0A3M6QNM2)
  UDP-N-acetyl-alpha-D-muramate + L-alanyl-gamma-D-glutamyl-meso-2,6-diaminopimelate + ATP = UDP-N-acetyl-alpha-D-muramoyl-L-alanyl-gamma-D-glutamyl-meso-2,6-diaminopimelate + ADP + phosphate + H(+) [RHEA:29563]
Other members. Genes: nagZ (D8I35_04135, A0A3M6QZ56)

Pathway: peptidoglycan recycling (cell wall biogenesis) in Corticibacter populi.
